Organism: Ahniella affigens. Proteins placed by automatic annotation (unreviewed entries).

Sub-pathway: L-cysteine from L-serine
Step 1 of 2. Genes: C7S18_11565 (A0A2P1PSJ6)
  succinyl-CoA + L-serine = O-succinyl-L-serine + CoA [RHEA:52820]

Pathway: L-cysteine biosynthesis (amino-acid biosynthesis) in Ahniella affigens.
